MapMan bin: Chromatin organisation > chromatin structure > DNA wrapping > histone (H4)
Species: Aegilops tauschii
Database: MapMan bin assignment (PLAZA 5.0)
Identifier: 12.1.1.4
Parent bin: Chromatin organisation > chromatin structure > DNA wrapping

Genes assigned to this bin (44):
AET1Gv20198000 AET1Gv20517400 AET1Gv20634400 AET1Gv20687800 AET1Gv20694300 AET1Gv20694400 AET1Gv20694600 AET1Gv20703100 AET1Gv20868500 AET1Gv20871900 AET1Gv20877400 AET2Gv20428200 AET2Gv20877900 AET2Gv20920000 AET2Gv20920300 AET2Gv20920400 AET2Gv20922500 AET2Gv20922700 AET2Gv21036100 AET3Gv20321800 AET3Gv20784300 AET3Gv20796100 AET4Gv20568800 AET4Gv20815100 AET5Gv20525100
AET5Gv20526600 AET5Gv20700500 AET5Gv20801600 AET5Gv20801800 AET5Gv20802900 AET5Gv20821000 AET6Gv20143000 AET6Gv20143300 AET6Gv20143400 AET6Gv20151800 AET6Gv20152000 AET6Gv20157400 AET6Gv20157900 AET6Gv20160400 AET6Gv20160700 AET6Gv20185400 AET6Gv20191100 AET6Gv20670400 AET7Gv20463200
